CTP biosynthesis via salvage pathway in Flavobacterium terrigena

Class: Pyrimidine metabolism. Proteins placed by automatic annotation (unreviewed entries).

Sub-pathway: CTP from cytidine
Step 1 of 3: uridine/cytidine kinase (EC 2.7.1.48). Genes: SAMN05660918_0082 (A0A1H6Y0K2)
  cytidine + ATP = CMP + ADP + H(+) [RHEA:24674]
  uridine + ATP = UMP + ADP + H(+) [RHEA:16825]
